Organism: Zea mays Oh43
Source: MaizeGDB_E2P2_Oh43 E2P2 pathway table (computationally predicted pathway/genome database)

Reaction steps:
1. L-aspartate + 2-oxoglutarate <=> oxaloacetate + L-glutamate (EC 2.6.1.1)
   enzyme: aspartate transaminase, encoded by Zm00039ab044540, Zm00039ab104480, Zm00039ab147890, Zm00039ab154030, Zm00039ab243850, Zm00039ab263430, Zm00039ab356140

Genes (7): Zm00039ab044540, Zm00039ab104480, Zm00039ab147890, Zm00039ab154030, Zm00039ab243850, Zm00039ab263430, Zm00039ab356140

This is the pathway L-aspartate degradation I

Identifier: ASPARTATE-DEG1-PWY
Pathway class: L-aspartate Degradation
Evidence in the reference record: computational

Summary (from the reference record of this pathway):
In prokaryotes and eukaryotes the four-carbon amino acid aspartate is converted to the corresponding keto acid oxaloacetate by transamination using α-ketoglutarate as acceptor of the amino group. This reversible reaction also biosynthesizes aspartate (see pathway L-aspartate biosynthesis). Oxaloacetate is a tricarboxylic acid (TCA) cycle intermediate, as shown in the pathway link. Oxaloacetate can also be converted by phosphoenolpyruvate carboxykinase to phosphoenolpyruvate for use in gluconeogenesis (see pathway gluconeogenesis I). Aspartate is therefore a link between amino acid and carbohydrate metabolism. In addition, aspartate is a precursor for the biosynthesis of many other compounds including lysine, threonine, methionine and NAD+ (see aspartate superpathway and L-aspartate biosynthesis).

There are also several other routes for aspartate degradation. In mammals and most land vertebrates, aspartate can be degraded by entering the urea cycle at the point of citrulline, and is ultimately converted to fumarate (see pathway urea cycle). In another eukaryotic route, aspartate is degraded to malate as part of the reversible malate-aspartate shuttle found in liver, heart and kidney. This is one of several shuttle mechanisms used to transfer electrons from cytosolic NADH produced by glycolysis into the mitochondrion, because NADH itself cannot cross the inner mitochondrial membrane (see pathway L-aspartate degradation II). In prokaryotes, aspartate can be degraded to fumarate by aspartate ammonia-lyase (see pathway L-glutamate degradation II). [Voet04] [Gottschalk86] [Salway04a]
